Target: Glrx2
Organism: Rattus norvegicus (translated from human by orthology)
Identifier: Q6AXW1
Protein name: Glutaredoxin-2, mitochondrial

Regulation collected from pathway and interaction resources:
- Myc (Myc proto-oncogene protein) activates Glrx2 [SPIKE; PMID 17093053]
- A0A0G2JSI8 regulates transcription of Glrx2 [HTRIdb; PMID 20610535]